Organism: Paracidovorax wautersii. Proteins placed by automatic annotation (unreviewed entries).

Sub-pathway: phenylpyruvate from prephenate
Step 1 of 1: prephenate dehydratase (EC 4.2.1.51); chorismate mutase (EC 5.4.99.5). Genes: SAMN04489711_101173 (A0A1I1ZJ74)
  prephenate + H(+) = 3-phenylpyruvate + CO2 + H2O [RHEA:21648]
  chorismate = prephenate [RHEA:13897]

Pathway: L-phenylalanine biosynthesis (amino-acid biosynthesis) in Paracidovorax wautersii.
